A KEGG organism pathway
Organism: Streptomyces venezuelae (Prokaryotes > Bacteria > Actinomycetota > Streptomyces)
Derived from the reference map by orthology, which does not show that the pathway is active here.

[Reactions]
UDP-glucose => UDP-glucuronate. UDP-glucose + H2O + 2 NAD+ <=> UDP-glucuronate + 2 NADH + 2 H+ (R00286, EC 1.1.1.22). Catalysed by UDPglucose 6-dehydrogenase: SVEN_2793.
L-Gulonate <=> L-Gulono-1,4-lactone. L-Gulono-1,4-lactone + H2O <=> L-Gulonate (R02933, EC 3.1.1.17). Catalysed by gluconolactonase: SVEN_1977.
L-Ribulose 5-phosphate <=> D-Xylulose 5-phosphate (R05850, EC 5.1.3.4). Catalysed by L-ribulose-5-phosphate 4-epimerase: SVEN_6730.
L-Galactose => L-Galactono-1,4-lactone. L-Galactose + NAD+ <=> L-Galactono-1,4-lactone + NADH + H+ (R07675, EC 1.1.1.122). Catalysed by D-threo-aldose 1-dehydrogenase: SVEN_0070.
D-Glucuronolactone <=> D-Glucarate. D-Glucuronolactone + NAD+ + 2 H2O <=> D-Glucarate + NADH + H+ (R02957, EC 1.2.1.3). Catalysed by aldehyde dehydrogenase (NAD+): SVEN_1322, SVEN_2038, SVEN_3272, SVEN_4580.
D-Glucarate <=> 5-Dehydro-4-deoxy-D-glucarate. D-Glucarate <=> 5-Dehydro-4-deoxy-D-glucarate + H2O (R02752, EC 4.2.1.40). Catalysed by glucarate dehydratase: SVEN_0076, SVEN_1291.
5-Dehydro-4-deoxy-D-glucarate <=> 2,5-Dioxopentanoate. 5-Dehydro-4-deoxy-D-glucarate <=> 2,5-Dioxopentanoate + H2O + CO2 (R02279, EC 4.2.1.41). Catalysed by 5-dehydro-4-deoxyglucarate dehydratase: SVEN_0077, SVEN_1529.
2,5-Dioxopentanoate <=> 2-Oxoglutarate. 2,5-Dioxopentanoate + NADP+ + H2O <=> 2-Oxoglutarate + NADPH + H+ (R00264, EC 1.2.1.3). Catalysed by aldehyde dehydrogenase (NAD+): SVEN_1322, SVEN_2038, SVEN_3272, SVEN_4580.
D-Glucarate <=> 2-Dehydro-3-deoxy-D-glucarate. D-Glucarate <=> 2-Dehydro-3-deoxy-D-glucarate + H2O (R08056, EC 4.2.1.40). Catalysed by glucarate dehydratase: SVEN_0076, SVEN_1291.
D-Galacturonate => D-Galactaro-1,5-lactone. D-Galacturonate + NAD+ <=> D-Galactaro-1,5-lactone + NADH + H+ (R10841, EC 1.1.1.203). Catalysed by uronate dehydrogenase: SVEN_1530.

Name of this pathway: Ascorbate and aldarate metabolism - Streptomyces venezuelae
KEGG pathway sve00053
Class: Metabolism > Carbohydrate metabolism
